Isoprenoid biosynthesis in Agarivorans gilvus WH0801

Genome GCF_001420915.1 (Gammaproteobacteria); 7 of 18 orthologous groups present.

- GlpA, Glycerol-3-phosphate dehydrogenase (COG0578; EC 1.1.5.3): AR383_RS10835 (WP_157051704.1, 515 aa)
  a quinone + sn-glycerol 3-phosphate = dihydroxyacetone phosphate + a quinol
- GpsA, Glycerol-3-phosphate dehydrogenase (COG0240; EC 1.1.1.94): AR383_RS09985 (WP_083481566.1, 335 aa)
  (1) sn-glycerol 3-phosphate + NAD(+) = dihydroxyacetone phosphate + NADH + H(+). (2) sn-glycerol 3-phosphate + NADP(+) = dihydroxyacetone phosphate + NADPH + H(+)
- IspA, Geranylgeranyl pyrophosphate synthase (COG0142; EC 2.5.1.10): AR383_RS06535 (WP_055732405.1, 294 aa), AR383_RS15935 (WP_055734024.1, 323 aa)
  isopentenyl diphosphate + (2E)-geranyl diphosphate = (2E,6E)-farnesyl diphosphate + diphosphate
- IspD, 2-C-methyl-D-erythritol 4-phosphate cytidylyltransferase (COG1211; EC 2.7.7.60): AR383_RS06220 (WP_055732348.1, 235 aa)
  2-C-methyl-D-erythritol 4-phosphate + CTP + H(+) = 4-CDP-2-C-methyl-D-erythritol + diphosphate
- IspE, 4-diphosphocytidyl-2-C-methyl-D-erythritol 2-phosphate synthase (COG1947; EC 2.7.1.148): AR383_RS05710 (WP_055732278.1, 287 aa)
  4-CDP-2-C-methyl-D-erythritol + ATP = 4-CDP-2-C-methyl-D-erythritol 2-phosphate + ADP + H(+)
- IspF, 2-C-methyl-D-erythritol 2,4-cyclodiphosphate synthase (COG0245; EC 4.6.1.12): AR383_RS06215 (WP_055732347.1, 159 aa)
  4-CDP-2-C-methyl-D-erythritol 2-phosphate = 2-C-methyl-D-erythritol 2,4-cyclic diphosphate + CMP
- IspH, 4-Hydroxy-3-methylbut-2-enyl diphosphate reductase IspH (COG0761; EC 1.17.7.4): AR383_RS18215 (WP_055734420.1, 314 aa)
  (1) isopentenyl diphosphate + 2 oxidized [2Fe-2S]-[ferredoxin] + H2O = (2E)-4-hydroxy-3-methylbut-2-enyl diphosphate + 2 reduced [2Fe-2S]-[ferredoxin] + 2 H(+). (2) dimethylallyl diphosphate + 2 oxidized [2Fe-2S]-[ferredoxin] + H2O = (2E)-4-hydroxy-3-methylbut-2-enyl diphosphate + 2 reduced [2Fe-2S]-[ferredoxin] + 2 H(+)
Not found in this genome: DAK1 (COG2376), GldA (COG0371), PksG (COG3425), HMG1 (COG1257), ERG12 (COG1577), ERG8 (COG3890), MVD1 (COG3407), Idi (COG1443), LldD (COG1304), Dxr (COG0743), IspG (COG0821)
